One subsystem of KBase model GCF_000015145.1, a genome-scale metabolic model of Hyperthermus butylicus DSM 5456: 6 reactions and 2 genes.
The model file names no subsystems; reactions are grouped by the subsystem or pathway that their identifiers have in BiGG, VMH, KEGG or MetaCyc, so a group may be only a fragment of its pathway.

1. UDP-N-acetyl-D-glucosamine:N-acetyl-alpha-D-muramyl(oyl-L-Ala-gamma-D-Glu-L-Lys-D-Ala-D-Ala)-diphosphoundecaprenol 4-beta-N-acetylglucosaminlytransferase, EC 2.4.1.227
   UDP-N-acetylglucosamine + MurAc(oyl-L-Ala-D-gamma-Glu-L-Lys-D-Ala-D-Ala)-diphospho- undecaprenol <=> UDP + Undecaprenyl-diphospho-N-acetylmuramoyl-(N-acetylglucosamine)-L-alanyl-gamma-D-glutamyl-L-lysyl-D-alanyl-D-alanine  (cytosol)
   Genes: HBUT_RS07415

2. Undecaprenyl-diphospho-N-acetylmuramoyl-(N-acetylglucosamine)-L-alanyl-gamma-D-glutamyl-L-lysyl-D-alanyl-D-alanine:ammonia ligase (ADP-forming), EC 6.3.5.-
   ATP + NH3 + Undecaprenyl-diphospho-N-acetylmuramoyl-(N-acetylglucosamine)-L-alanyl-gamma-D-glutamyl-L-lysyl-D-alanyl-D-alanine => ADP + Phosphate + H+ + Undecaprenyl-diphospho-N-acetylmuramoyl-(N-acetylglucosamine)-L-alanyl-D-isoglutaminyl-L-lysyl-D-alanyl-D-alanine  (cytosol)
   Genes: glnA [HBUT_RS06230]

3. Undecaprenyl-diphosphate phosphohydrolase, EC 3.6.1.27
   H2O + Bactoprenyl diphosphate => Phosphate + 2 H+ + Undecaprenylphosphate  (cytosol)

4. UDP-N-acetylmuramoyl-L-alanyl-gamma-D-glutamyl-meso-2,6-diaminopimeloyl-D-alanyl-D-alanine:undecaprenyl-phosphate phospho-N-acetylmuramoyl-pentapeptide-transferase, EC 2.7.8.13
   Undecaprenylphosphate + UDP-N-acetylmuramoyl-L-alanyl-D-glutamyl-6-carboxy-L-lysyl-D-alanyl- D-alanine => UMP + Undecaprenyl-diphospho-N-acetylmuramoyl-L-alanyl-D-glutamyl-meso-2-6-diaminopimeloyl-D-alanyl-D-alanine  (cytosol)

5. UDP-N-acetyl-D-glucosamine:undecaprenyl-diphospho-N-acetylmuramoyl-L-alanyl-gamma-D-glutamyl-meso-2,6-diaminopimeloyl-D-alanyl-D-alanine 4-beta-N-acetylglucosaminlytransferase, EC 2.4.1.227
   UDP-N-acetylglucosamine + Undecaprenyl-diphospho-N-acetylmuramoyl-L-alanyl-D-glutamyl-meso-2-6-diaminopimeloyl-D-alanyl-D-alanine <=> UDP + Undecaprenyl-diphospho-N-acetylmuramoyl--N-acetylglucosamine-L-ala-D-glu-meso-2-6-diaminopimeloyl-D-ala-D-ala  (cytosol)
   Genes: HBUT_RS07415

6. Undecaprenyl-diphospho-N-acetylmuramoyl-(N-acetylglucosamine)-, EC 6.3.1.2
   ATP + NH3 + Undecaprenyl-diphospho-N-acetylmuramoyl--N-acetylglucosamine-L-ala-D-glu-meso-2-6-diaminopimeloyl-D-ala-D-ala => ADP + Phosphate + H+ + Undecaprenyl-diphospho-N-acetylmuramoyl-(N-acetylglucosamine)-L-alanyl-D-glutaminyl-meso-2,6-diaminopimeloyl-D-alanyl-D-alanine  (cytosol)
   Genes: glnA [HBUT_RS06230]

Subsystem: Peptidoglycan biosynthesis